Cell cycle organisation > cell cycle control > cyclin-dependent regulation > cyclin-dependent protein kinase inhibitor activities
Selaginella moellendorffii, MapMan bin assignment (PLAZA 5.0)

Identifier: 13.1.1.3
Parent bin: Cell cycle organisation > cell cycle control > cyclin-dependent regulation
Child terms with annotated genes: Cell cycle organisation > cell cycle control > cyclin-dependent regulation > cyclin-dependent protein kinase inhibitor activities > inhibitor (KRP/ICK) (4); Cell cycle organisation > cell cycle control > cyclin-dependent regulation > cyclin-dependent protein kinase inhibitor activities > inhibitor (SIM) (2)

Cell cycle organisation > cell cycle control > cyclin-dependent regulation > cyclin-dependent protein kinase inhibitor activities > inhibitor (KRP/ICK) (4):
SMO137G0347, SMO143G0246, SMO254G0004, SMO347G0553

Cell cycle organisation > cell cycle control > cyclin-dependent regulation > cyclin-dependent protein kinase inhibitor activities > inhibitor (SIM) (2):
- SMO118G0331
- SMO358G0262
